Biosynthesis of various plant secondary metabolites - Staphylococcus taiwanensis
KEGG pathway stas00999
Organism: Staphylococcus taiwanensis (Prokaryotes > Bacteria > Bacilli > Staphylococcus)
Projected from a reference pathway through KEGG orthologs, so not all of it need apply to this organism.
Class: Metabolism > Biosynthesis of other secondary metabolites

[Reactions]
L-Methionine => S-Adenosyl-L-methionine. Orthophosphate + Diphosphate + S-Adenosyl-L-methionine <=> ATP + L-Methionine + H2O (R00177, EC 2.5.1.6). Catalysed by S-adenosylmethionine synthetase: HYI43_05255.
3-Dehydroshikimate => 3,5-Dehydroshikimate. 3-Dehydroshikimate + NADP+ <=> 3,5-Dehydroshikimate + NADPH + H+ (R12885, EC 1.1.1.25). Catalysed by shikimate dehydrogenase: aroE (HYI43_06130).
